A KEGG organism pathway
Organism: Spirosoma rhododendri (Prokaryotes > Bacteria > Bacteroidota > Spirosoma)
The steps and any description are KEGG's general ones. This genome's genes are matched to them by orthology.

[Reactions]
* Propanoyl-CoA <=> Propenoyl-CoA. Electron-transferring flavoprotein + Propanoyl-CoA <=> Reduced electron-transferring flavoprotein + Propenoyl-CoA (R04432, EC 1.3.8.1). Catalysed by butyryl-CoA dehydrogenase: HH216_18900.
* beta-Alanine => Pantothenate. ATP + (R)-Pantoate + beta-Alanine <=> AMP + Diphosphate + Pantothenate (R02473, EC 6.3.2.1). Catalysed by pantoate--beta-alanine ligase: HH216_10850.
* L-Aspartate => beta-Alanine. L-Aspartate <=> beta-Alanine + CO2 (R00489, EC 4.1.1.11). Catalysed by aspartate 1-decarboxylase: HH216_00115.
* 3-Aminopropanal => beta-Alanine. 3-Aminopropanal + NAD+ + H2O <=> beta-Alanine + NADH + H+ (R00904, EC 1.2.1.3). Catalysed by aldehyde dehydrogenase (NAD+): HH216_20140.
* 4-Aminobutyraldehyde => 4-Aminobutanoate. 4-Aminobutyraldehyde + NAD+ + H2O <=> 4-Aminobutanoate + NADH + H+ (R02549, EC 1.2.1.3). Catalysed by aldehyde dehydrogenase (NAD+): HH216_20140.

Name of this pathway: beta-Alanine metabolism - Spirosoma rhododendri
KEGG pathway srho00410
Class: Metabolism > Metabolism of other amino acids
